Aminobenzoate degradation - Sinorhizobium kummerowiae
KEGG pathway skm00627
Organism: Sinorhizobium kummerowiae (Prokaryotes > Bacteria > Alphaproteobacteria > Sinorhizobium)
Genes are placed on KEGG's reference pathway by orthology. The organism may not use every step.
Class: Metabolism > Xenobiotics biodegradation and metabolism

[Reactions]
* Benzoyl phosphate => Benzoate. Benzoyl phosphate + H2O <=> Benzoate + Orthophosphate (R01421, EC 3.6.1.7). Catalysed by acylphosphatase: PZL22_000708.
* Phenol => 4-Hydroxybenzoate. 4-Hydroxybenzoate <=> Phenol + CO2 (R01238, EC 4.1.1.61). Catalysed by flavin prenyltransferase: PZL22_000912.
* Crotonoyl-CoA => (S)-3-Hydroxybutanoyl-CoA. (S)-3-Hydroxybutanoyl-CoA <=> Crotonoyl-CoA + H2O (R03026, EC 4.2.1.17). Catalysed by enoyl-CoA hydratase: PZL22_003983.
* Benzonitrile => Benzamide. Benzonitrile + H2O <=> Benzamide (R05596, EC 4.2.1.84). Catalysed by nitrile hydratase subunit alpha: nthA (PZL22_002440); nitrile hydratase subunit beta: nthB (PZL22_002439).
* Benzamide => Benzoate. Benzamide + H2O <=> Benzoate + Ammonia (R05590, EC 3.5.1.4). Catalysed by amidase: PZL22_004953, PZL22_005619.
